Teichoic acid biosynthesis - Companilactobacillus alimentarius
KEGG pathway lali00552
Organism: Companilactobacillus alimentarius (Prokaryotes > Bacteria > Bacilli > Companilactobacillus)
Derived from the reference map by orthology, which does not show that the pathway is active here.
Class: Metabolism > Glycan biosynthesis and metabolism

Teichoic acids (TAs) are a class of cell surface glycopolymers found in the cell wall of Gram-positive bacteria. They are anionic polymers consisting of glycerol phosphate (GroP) or ribitol phosphate (RboP) repeat units linked by phosphodiester bonds. There are two types of teichoic acids: wall teichoic acid (WTA), which is attached to peptidoglycan by a disaccharide linkage unit, and lipoteichoic acid (LTA), which is attached to the plasma membrane by the Glc-DAG anchor. The repat units of both WTA and LTA may further be modified by glycosyl residues and/or D-alanine esters, generating structural variations.

Reactions
di-trans,poly-cis-Undecaprenyl diphosphate => di-trans,poly-cis-Undecaprenyl phosphate. di-trans,poly-cis-Undecaprenyl diphosphate + H2O <=> di-trans,poly-cis-Undecaprenyl phosphate + Orthophosphate (R05627, EC 3.6.1.27). Catalysed by undecaprenyl-diphosphatase: LA20249_05170.
D-Alanine + (DAG)1 (Glc)2 (GlcNAc)1 (Gro)2 (*)1 (P)2 => (Ala)1 (DAG)1 (Glc)2 (GlcNAc)1 (Gro)2 (*)1 (P)2. ATP + D-Alanine + G13185 <=> AMP + Diphosphate + G13186 (R12812, EC 6.1.1.13). Catalysed by D-alanine--poly(phosphoribitol) ligase subunit 1: LA20249_06620; membrane protein involved in D-alanine export: LA20249_06615; D-alanine transfer protein: LA20249_06605; D-alanine--poly(phosphoribitol) ligase subunit 2: LA20249_06610.
D-Alanine + (DAG)1 (Gal)2 (Glc)1 (Gro)2 (*)1 (P)2 => (Ala)1 (DAG)1 (Gal)2 (Glc)1 (Gro)2 (*)1 (P)2. ATP + D-Alanine + G13192 <=> AMP + Diphosphate + G13193 (R12904, EC 6.1.1.13). Catalysed by D-alanine--poly(phosphoribitol) ligase subunit 1: LA20249_06620; membrane protein involved in D-alanine export: LA20249_06615; D-alanine transfer protein: LA20249_06605; D-alanine--poly(phosphoribitol) ligase subunit 2: LA20249_06610.
UDP-N-acetyl-D-glucosamine + di-trans,poly-cis-Undecaprenyl phosphate => N-Acetyl-alpha-D-glucosaminyl-diphospho-ditrans,octacis-undecaprenol. UDP-N-acetyl-D-glucosamine + di-trans,poly-cis-Undecaprenyl phosphate <=> N-Acetyl-alpha-D-glucosaminyl-diphospho-ditrans,octacis-undecaprenol + UMP (R12859, EC 2.7.8.33). Catalysed by UDP-GlcNAc:undecaprenyl-phosphate/decaprenyl-phosphate GlcNAc-1-phosphate transferase: LA20249_05100.
N-Acetyl-alpha-D-glucosaminyl-diphospho-ditrans,octacis-undecaprenol + UDP-N-acetyl-D-mannosamine => N-Acetyl-beta-D-mannosaminyl-(1->4)-N-acetyl-alpha-D-glucosaminyl-diphospho-ditrans,octacis-undecaprenol. UDP-N-acetyl-D-mannosamine + N-Acetyl-alpha-D-glucosaminyl-diphospho-ditrans,octacis-undecaprenol <=> N-Acetyl-beta-D-mannosaminyl-(1->4)-N-acetyl-alpha-D-glucosaminyl-diphospho-ditrans,octacis-undecaprenol + UDP (R06129, EC 2.4.1.187). Catalysed by N-acetylglucosaminyldiphosphoundecaprenol N-acetyl-beta-D-mannosaminyltransferase: LA20249_05975.
D-Alanine + alpha-Glycosylated WTA => (Ala)1 (Glc)1 (GlcNAc)1 (Gro)2 (ManNAc)1 (*)1 (P)2 (PP-Und)1. ATP + D-Alanine + alpha-Glycosylated WTA <=> AMP + Diphosphate + G13180 (R12863, EC 6.1.1.13). Catalysed by D-alanine--poly(phosphoribitol) ligase subunit 1: LA20249_06620; membrane protein involved in D-alanine export: LA20249_06615; D-alanine transfer protein: LA20249_06605; D-alanine--poly(phosphoribitol) ligase subunit 2: LA20249_06610.
D-Alanine + beta-Glycosylated WTA => (Ala)1 (Glc)1 (GlcNAc)1 (Gro)1 (ManNAc)1 (Rib-ol)2 (*)1 (P)3 (PP-Und)1. ATP + D-Alanine + beta-Glycosylated WTA <=> AMP + Diphosphate + G13171 (R12867, EC 6.1.1.13). Catalysed by D-alanine--poly(phosphoribitol) ligase subunit 1: LA20249_06620; membrane protein involved in D-alanine export: LA20249_06615; D-alanine transfer protein: LA20249_06605; D-alanine--poly(phosphoribitol) ligase subunit 2: LA20249_06610.
D-Alanine + alpha-O-GlcNAcylated WTA => (Ala)1 (GlcNAc)2 (Gro)2 (ManNAc)1 (Rib-ol)1 (*)1 (P)3 (PP-Und)1. ATP + D-Alanine + alpha-O-GlcNAcylated WTA <=> AMP + Diphosphate + G13175 (R12871, EC 6.1.1.13). Catalysed by D-alanine--poly(phosphoribitol) ligase subunit 1: LA20249_06620; membrane protein involved in D-alanine export: LA20249_06615; D-alanine transfer protein: LA20249_06605; D-alanine--poly(phosphoribitol) ligase subunit 2: LA20249_06610.
D-Alanine + beta-O-GlcNAcylated WTA => (Ala)1 (GlcNAc)2 (Gro)2 (ManNAc)1 (Rib-ol)1 (*)1 (P)3 (PP-Und)1. ATP + D-Alanine + beta-O-GlcNAcylated WTA <=> AMP + Diphosphate + G13177 (R12873, EC 6.1.1.13). Catalysed by D-alanine--poly(phosphoribitol) ligase subunit 1: LA20249_06620; membrane protein involved in D-alanine export: LA20249_06615; D-alanine transfer protein: LA20249_06605; D-alanine--poly(phosphoribitol) ligase subunit 2: LA20249_06610.
D-Alanine + (GlcNAc)2 (Gro)2 (ManNAc)1 (Rib-ol)1 (*)1 (P)3 (PP-Und)1 => (Ala)1 (GlcNAc)2 (Gro)2 (ManNAc)1 (Rib-ol)1 (*)1 (P)3 (PP-Und)1. ATP + D-Alanine + G13178 <=> AMP + Diphosphate + G13179 (R12875, EC 6.1.1.13). Catalysed by D-alanine--poly(phosphoribitol) ligase subunit 1: LA20249_06620; membrane protein involved in D-alanine export: LA20249_06615; D-alanine transfer protein: LA20249_06605; D-alanine--poly(phosphoribitol) ligase subunit 2: LA20249_06610.
Phosphatidylglycerol + Glc2-DAG => GroP-Glc2DAG. Phosphatidylglycerol + Glc2-DAG <=> 1,2-Diacyl-sn-glycerol + GroP-Glc2DAG (R12900, EC 2.7.8.20). Catalysed by lipoteichoic acid synthase: LA20249_00830, LA20249_00835, LA20249_04780.
Phosphatidylglycerol + GroP-Glc2DAG => Polyglycerolphosphate lipoteichoic acid. n Phosphatidylglycerol + GroP-Glc2DAG <=> n 1,2-Diacyl-sn-glycerol + Polyglycerolphosphate lipoteichoic acid (R12901). Catalysed by lipoteichoic acid synthase: LA20249_00830, LA20249_00835, LA20249_04780.
UDP-D-glucose + 1,2-Diacyl-sn-glycerol => alpha-Glc-DAG. UDP-D-glucose + 1,2-Diacyl-sn-glycerol <=> UDP + alpha-Glc-DAG (R12902, EC 2.4.1.337). Catalysed by 1,2-diacylglycerol 3-alpha-glucosyltransferase: LA20249_04795.
UDP-D-galactose + alpha-Glc-DAG => GalGlc-DAG. UDP-D-galactose + alpha-Glc-DAG <=> UDP + GalGlc-DAG (R12903, EC 2.4.1.-). Catalysed by 1,2-diacylglycerol-3-alpha-glucose alpha-1,2-galactosyltransferase: LA20249_04790.
Phosphatidylglycerol + GroP-Gal-Glc-DAG => Polyglycerolphosphate lipoteichoic acid. n Phosphatidylglycerol + GroP-Gal-Glc-DAG <=> n 1,2-Diacyl-sn-glycerol + Polyglycerolphosphate lipoteichoic acid (R12813). Catalysed by lipoteichoic acid synthase: LA20249_00830, LA20249_00835, LA20249_04780.

Other genes on the map
LA20249_06185: hypothetical protein [K01005; EC 2.7.8.-]
LA20249_08410: LytR family transcriptional regulator [K01005; EC 2.7.8.-]
LA20249_09675: LytR family transcriptional regulator [K01005; EC 2.7.8.-]
